# Glycerolipid metabolism - Flammeovirga sp. MY04
KEGG pathway flm00561
Organism: Flammeovirga sp. MY04 (Prokaryotes > Bacteria > Bacteroidota > Flammeovirga)
Projected from a reference pathway through KEGG orthologs, so not all of it need apply to this organism.
Class: Metabolism > Lipid metabolism

## Reactions
1-Acyl-sn-glycerol 3-phosphate => Phosphatidate. Phosphatidate + CoA <=> 1-Acyl-sn-glycerol 3-phosphate + Acyl-CoA (R02241, EC 2.3.1.51). Catalysed by 1-acyl-sn-glycerol-3-phosphate acyltransferase: MY04_3470.
Glycerol => sn-Glycerol 3-phosphate. ATP + Glycerol <=> ADP + sn-Glycerol 3-phosphate (R00847, EC 2.7.1.30). Catalysed by glycerol kinase: glpK (MY04_2647).
Digalactosyl-diacylglycerol => 1,2-Diacyl-3-beta-D-galactosyl-sn-glycerol. Digalactosyl-diacylglycerol + H2O <=> 1,2-Diacyl-3-beta-D-galactosyl-sn-glycerol + D-Galactose (R04470, EC 3.2.1.22). Catalysed by alpha-galactosidase: MY04_4375, MY04_4445.
D-Glyceraldehyde <=> D-Glycerate. D-Glyceraldehyde + NAD+ + H2O <=> D-Glycerate + NADH + H+ (R01752, EC 1.2.1.3). Catalysed by aldehyde dehydrogenase (NAD+): MY04_1482, MY04_2374, MY04_3142.
D-Glycerate => 2-Phospho-D-glycerate. D-Glycerate + ATP <=> 2-Phospho-D-glycerate + ADP (R08572, EC 2.7.1.165). Catalysed by glycerate 2-kinase: MY04_1011.
Glycerol <=> D-Glyceraldehyde. Glycerol + NADP+ <=> D-Glyceraldehyde + NADPH + H+ (R01041, EC 1.1.1.2). Catalysed by alcohol dehydrogenase (NADP+): MY04_0328.
